D-alanine biosynthesis in Shouchella lehensis G1

Class: Amino-acid biosynthesis. Proteins placed by automatic annotation (unreviewed entries).

Sub-pathway: D-alanine from L-alanine
Step 1 of 1: alanine racemase (EC 5.1.1.1). Genes: BleG1_1057 (A0A060LV46)
  L-alanine = D-alanine [RHEA:20249]
